Organism: Physcomitrium patens
Source: MapMan bin assignment (PLAZA 5.0)

Component THOC1/HPR1 (1):
- LOC112278897 (THO complex subunit 1)

Component THOC2/Tho2 (1):
LOC112288566

Component THOC3/Tex1 (1):
- LOC112292071 (THO complex subunit 3)

Component THOC5 (1):
LOC112284712

Component THOC7 (1):
- LOC112292091 (THO complex subunit 7A)

MapMan bin: RNA processing > messenger ribonucleoparticle (mRNP) export > TREX/THO mRNP trafficking complex > THO subcomplex
Identifier: 16.10.1.1
Parent bin: RNA processing > messenger ribonucleoparticle (mRNP) export > TREX/THO mRNP trafficking complex
Child terms with annotated genes: RNA processing > messenger ribonucleoparticle (mRNP) export > TREX/THO mRNP trafficking complex > THO subcomplex > component THOC1/HPR1 (1); RNA processing > messenger ribonucleoparticle (mRNP) export > TREX/THO mRNP trafficking complex > THO subcomplex > component THOC2/Tho2 (1); RNA processing > messenger ribonucleoparticle (mRNP) export > TREX/THO mRNP trafficking complex > THO subcomplex > component THOC3/Tex1 (1); RNA processing > messenger ribonucleoparticle (mRNP) export > TREX/THO mRNP trafficking complex > THO subcomplex > component THOC5 (1); RNA processing > messenger ribonucleoparticle (mRNP) export > TREX/THO mRNP trafficking complex > THO subcomplex > component THOC7 (1)
